# Coenzyme metabolism > iron-sulfur cluster assembly machinery > mitochondrial ISC system > assembly phase > adrenodoxin oxidoreductase

Organism: Allium sativum
Source: MapMan bin assignment (PLAZA 5.0)

Genes assigned to this bin (2):
- Asa8G03346
- Asa2G03489

Identifier: 7.11.2.1.6
Parent bin: Coenzyme metabolism > iron-sulfur cluster assembly machinery > mitochondrial ISC system > assembly phase
